L-lysine biosynthesis via DAP pathway in Cohaesibacter celericrescens

Class: Amino-acid biosynthesis. Proteins placed by automatic annotation (unreviewed entries).

Sub-pathway: (S)-tetrahydrodipicolinate from L-aspartate
Step 2 of 4: aspartate-semialdehyde dehydrogenase (EC 1.2.1.11). Genes: asd (C0081_15980, A0A2N5XPM0)
  L-aspartate 4-semialdehyde + phosphate + NADP(+) = 4-phospho-L-aspartate + NADPH + H(+) [RHEA:24284]
Step 3 of 4: 4-hydroxy-tetrahydrodipicolinate synthase (EC 4.3.3.7). Genes: dapA (C0081_00080, A0A2N5XW32)
  L-aspartate 4-semialdehyde + pyruvate = (2S,4S)-4-hydroxy-2,3,4,5-tetrahydrodipicolinate + H2O + H(+) [RHEA:34171]
Step 4 of 4: 4-hydroxy-tetrahydrodipicolinate reductase (EC 1.17.1.8). Genes: dapB (C0081_15100, A0A2N5XNX8)
  (S)-2,3,4,5-tetrahydrodipicolinate + NADP(+) + H2O = (2S,4S)-4-hydroxy-2,3,4,5-tetrahydrodipicolinate + NADPH + H(+) [RHEA:35331]
  (S)-2,3,4,5-tetrahydrodipicolinate + NAD(+) + H2O = (2S,4S)-4-hydroxy-2,3,4,5-tetrahydrodipicolinate + NADH + H(+) [RHEA:35323]

Sub-pathway: LL-2,6-diaminopimelate from (S)-tetrahydrodipicolinate (succinylase route)
Step 1 of 3: 2,3,4,5-tetrahydropyridine-2,6-dicarboxylate N-succinyltransferase (EC 2.3.1.117). Genes: dapD (C0081_16940, A0A2N5XMM1)
  (S)-2,3,4,5-tetrahydrodipicolinate + succinyl-CoA + H2O = (S)-2-succinylamino-6-oxoheptanedioate + CoA [RHEA:17325]
Step 3 of 3: succinyl-diaminopimelate desuccinylase (EC 3.5.1.18). Genes: dapE (C0081_16960, A0A2N5XMY2), C0081_16635 (A0A2N5XNG0)
  N-succinyl-(2S,6S)-2,6-diaminopimelate + H2O = (2S,6S)-2,6-diaminopimelate + succinate [RHEA:22608]

Sub-pathway: DL-2,6-diaminopimelate from LL-2,6-diaminopimelate
Step 1 of 1: diaminopimelate epimerase (EC 5.1.1.7). Genes: dapF (C0081_15715, A0A2N5XPA9)
  (2S,6S)-2,6-diaminopimelate = meso-2,6-diaminopimelate [RHEA:15393]

Sub-pathway: L-lysine from DL-2,6-diaminopimelate
Step 1 of 1: diaminopimelate decarboxylase (EC 4.1.1.20). Genes: lysA (C0081_06295, A0A2N5XU94)
  meso-2,6-diaminopimelate + H(+) = L-lysine + CO2 [RHEA:15101]
